MapMan bin: 12 > 2 > 1 > 5
Species: Solanum tuberosum
Database: MapMan bin assignment (Mercator4 v7, UniTato)
Identifier: 12.2.1.5
Parent bin: Cell division > cell cycle organisation > cell cycle control

Genes assigned to this bin (1):
- Soltu.DM.09G023210
